Histidine biosynthesis I

Organism: Brassica oleracea
Source: Plant Reactome R-BOL-1119509; GO: L-histidine biosynthetic process (GO:0000105)

Inferred computationally, by protein orthology, from the curated rice pathway; names of forms and residue numbers follow that pathway's proteins.

Part of: Amino acid biosynthesis

Steps in order:

Step 1. ATP phosphoribosyltransferase
Equation: PRPP + ATP → phosphoribosyl-ATP + PPi
Takes place in: plastid stroma
Catalyst: Homologues of ATP phosphoribosyltransferase (LOC_OS03G04169.1), ATP phosphoribosyltransferase activity (EC 2.4.2.17)
Where:
  PRPP = 5-O-phosphono-alpha-D-ribofuranosyl diphosphate
  phosphoribosyl-ATP = 1-(5-phospho-D-ribosyl)-ATP
  Homologues of ATP phosphoribosyltransferase (LOC_OS03G04169.1) = any of LOC106319461, LOC106343009, LOC106326971
Followed by: step 2

Step 2. Phosphoribosyl-ATP pyrophosphatase
Equation: phosphoribosyl-ATP + H2O → PPi + phosphoribosyl-AMP
Takes place in: plastid stroma
Catalyst: Homologues of phosphoribosyl-ATP pyrophosphohydrolase (LOC_OS01G16940.1), phosphoribosyl-ATP diphosphatase activity (EC 3.6.1.31)
Where:
  phosphoribosyl-AMP = 1-(5-phospho-beta-D-ribosyl)-5'-AMP
  Homologues of phosphoribosyl-ATP pyrophosphohydrolase (LOC_OS01G16940.1) = any of LOC106343494, LOC106344608
Followed by: step 3

Step 3. Phosphoribosyl-AMP cyclohydrolase
Equation: phosphoribosyl-AMP + H2O → phosphoribosylformiminoAICAR-phosphate
Takes place in: plastid stroma
Catalyst: Homologues of phosphoribosyl-ATP pyrophosphohydrolase (LOC_OS01G16940.1), phosphoribosyl-AMP cyclohydrolase activity (EC 3.5.4.19)
Where:
  phosphoribosylformiminoAICAR-phosphate = 1-(5-phospho-beta-D-ribosyl)-5-[(5-phospho-beta-D-ribosylamino)methylideneamino]imidazole-4-carboxamide
Followed by: step 4

Step 4. N-(5'-phospho-D-ribosylformimino)-5-amino-1-(5''-phosphoribosyl)-4- imidazole carboxamide isomerase
Equation: phosphoribosylformiminoAICAR-phosphate → phosphoribulosylformimino-AICAR-P
Takes place in: plastid stroma
Catalyst: Homologues of 1-(5-phosphoribosyl)-5-((5-phosphoribosylamino)methylideneamino)imidazole-4-carboxamide isomerase (LOC_OS05G33260.1), 1-(5-phosphoribosyl)-5-[(5-phosphoribosylamino)methylideneamino]imidazole-4-carboxamide isomerase activity (EC 5.3.1.16)
Where:
  phosphoribulosylformimino-AICAR-P = 5-[(5-phospho-1-deoxy-D-ribulos-1-ylimino)methylamino]-1-(5-phospho-beta-D-ribosyl)imidazole-4-carboxamide
  Homologues of 1-(5-phosphoribosyl)-5-((5-phosphoribosylamino)methylideneamino)imidazole-4-carboxamide isomerase (LOC_OS05G33260.1) = any of LOC106340238, LOC106328891
Followed by: step 5

Step 5. Imidazoleglycerol phosphate synthase
Equation: phosphoribulosylformimino-AICAR-P + L-Gln → D-erythro-imidazole-glycerol-phosphate + L-Glu + AICAR
Takes place in: plastid stroma
Catalyst: Homologues of 1-(5-phosphoribosyl)-5-((5-phosphoribosylamino)methylideneamino)imidazole-4-carboxamide isomerase (LOC_OS05G33260.1), pentosyltransferase activity (EC 2.4.2)
Where:
  L-Gln = L-glutamine zwitterion
  D-erythro-imidazole-glycerol-phosphate = D-erythro-1-(imidazol-4-yl)glycerol 3-phosphate
  L-Glu = L-glutamate(1-)
  AICAR = 5-amino-1-(5-phospho-D-ribosyl)imidazole-4-carboxamide(2-)
Followed by: step 6

Step 6. Imidazoleglycerol-phosphate dehydratase
Equation: D-erythro-imidazole-glycerol-phosphate → imidazole acetol-phosphate + H2O
Takes place in: plastid stroma
Catalyst: Homologues of imidazoleglycerol-phosphate dehydratase (LOC_OS04G52710.1), imidazoleglycerol-phosphate dehydratase activity (EC 4.2.1.19)
Where:
  imidazole acetol-phosphate = 3-(imidazol-4-yl)-2-oxopropyl dihydrogen phosphate
  Homologues of imidazoleglycerol-phosphate dehydratase (LOC_OS04G52710.1) = any of Bo1g105090, LOC106292583, Bo1g105100
Followed by: step 7

Step 7. Histidinol-phosphate aminotransferase
Equation: imidazole acetol-phosphate + L-Glu → L-histidinol-phosphate + 2OG
Takes place in: plastid stroma
Catalyst: Homologues of histidinol-phosphate transferase (LOC_OS02G47940.1), L-histidinol-phosphate:2-oxoglutarate transaminase activity (EC 2.6.1.9)
Where:
  2OG = 2-oxoglutarate(2-)
  Homologues of histidinol-phosphate transferase (LOC_OS02G47940.1) = any of LOC106296700, LOC106322688
Followed by: step 8

Step 8. Histidinol-phosphatase
Equation: L-histidinol-phosphate + H2O → L-histidinol + Pi
Takes place in: plastid stroma
Catalyst: LOC106336071, histidinol-phosphatase activity (EC 3.1.3.15)
Followed by: step 9

Step 9. Histidinol dehydrogenase
Equation: L-histidinol + NAD+ → NADH + L-histidinal
Takes place in: plastid stroma
Catalyst: Homologues of histidinol dehydrogenase (LOC_OS01G13190.1), histidinol dehydrogenase activity (EC 1.1.1.23)
Where:
  Homologues of histidinol dehydrogenase (LOC_OS01G13190.1) = any of LOC106309309, LOC106313579, LOC106335847, Bo1g116230
Followed by: step 10

Step 10. Histidinol dehydrogenase
Equation: NAD+ [plastid stroma] + H2O [plastid stroma] + L-histidinal [plastid stroma] → L-His [cytosol] + NADH [plastid stroma]
Catalyst: Homologues of histidinol dehydrogenase (LOC_OS01G13190.1) [plastid stroma], histidinol dehydrogenase activity (EC 1.1.1.23)
Where:
  L-His = L-histidine zwitterion

Genes (17): Bo1g105090, Bo1g105100, Bo1g116230, LOC106292583, LOC106296700, LOC106309309, LOC106313579, LOC106319461, LOC106322688, LOC106326971, LOC106328891, LOC106335847, LOC106336071, LOC106340238, LOC106343009, LOC106343494, LOC106344608